A KEGG organism pathway
Organism: Thermococcus sibiricus (Prokaryotes > Archaea > Methanobacteriota > Thermococcus)
Derived from the reference map by orthology, which does not show that the pathway is active here.

## Reaction sequence 1
Step 1: 3-Phospho-D-glycerate => 3-Phosphonooxypyruvate. 3-Phospho-D-glycerate + NAD+ <=> 3-Phosphonooxypyruvate + NADH + H+ (R01513, EC 1.1.1.95). Catalysed by D-3-phosphoglycerate dehydrogenase / 2-oxoglutarate reductase: TSIB_1017.
Step 2: 3-Phosphonooxypyruvate => O-Phospho-L-serine. O-Phospho-L-serine + 2-Oxoglutarate <=> 3-Phosphonooxypyruvate + L-Glutamate (R04173, EC 2.6.1.52). Catalysed by phosphoserine transaminase: TSIB_1569.
Step 3: O-Phospho-L-serine => L-Serine. O-Phospho-L-serine + H2O <=> L-Serine + Orthophosphate (R00582, EC 3.1.3.3). Catalysed by phosphoserine phosphatase: TSIB_1092.

## Reaction sequence 2 (genes listed for only part of it)
Step 1: Glycine => L-Serine. 5,10-Methylenetetrahydrofolate + Glycine + H2O <=> Tetrahydrofolate + L-Serine (R00945, EC 2.1.2.1). Catalysed by glycine hydroxymethyltransferase: TSIB_0622.
Step 2: L-Serine => Hydroxypyruvate. Reaction R00588. No gene is listed for this step.
Step 3: Hydroxypyruvate => D-Glycerate. Reaction R01388. No gene is listed for this step.
Step 4: D-Glycerate => 2-Phospho-D-glycerate. D-Glycerate + ATP <=> 2-Phospho-D-glycerate + ADP (R08572, EC 2.7.1.165). Catalysed by glycerate 2-kinase: TSIB_1605.
Step 5: 2-Phospho-D-glycerate <=> Phosphoenolpyruvate. 2-Phospho-D-glycerate <=> Phosphoenolpyruvate + H2O (R00658, EC 4.2.1.11). Catalysed by enolase 1/2/3: TSIB_0348, TSIB_0792.
Step 6: Phosphoenolpyruvate => Oxaloacetate. Orthophosphate + Oxaloacetate <=> H2O + Phosphoenolpyruvate + CO2 (R00345, EC 4.1.1.31). Catalysed by phosphoenolpyruvate carboxylase: TSIB_0872.
Step 7: Oxaloacetate => (S)-Malate. (S)-Malate + NAD+ <=> Oxaloacetate + NADH + H+ (R00342, EC 1.1.1.37). Catalysed by malate dehydrogenase: TSIB_1633.
Step 8: (S)-Malate => L-Malyl-CoA. Reaction R01256. No gene is listed for this step.
Step 9: L-Malyl-CoA => Glyoxylate. Reaction R00473. No gene is listed for this step.
Step 10: Glyoxylate => Glycine. Reaction R00588. No gene is listed for this step.

## Further reactions
* Coenzyme M 7-mercaptoheptanoylthreonine-phosphate heterodisulfide => Coenzyme B + Coenzyme M. Coenzyme B + Coenzyme M + 2 Reduced ferredoxin + 2 CO2 + 2 H+ <=> Coenzyme M 7-mercaptoheptanoylthreonine-phosphate heterodisulfide + 2 Oxidized ferredoxin + 2 Formate (R11944, EC 1.8.98.6). Catalysed by formate dehydrogenase (coenzyme F420) alpha subunit: TSIB_0067.
* L-Tyrosine => Tyramine. L-Tyrosine <=> Tyramine + CO2 (R00736, EC 4.1.1.25). Catalysed by tyrosine decarboxylase / aspartate 1-decarboxylase: TSIB_0460.
* (2R)-3-Sulfolactate => 3-Sulfopyruvate. (2R)-3-Sulfolactate + NAD+ <=> 3-Sulfopyruvate + NADH + H+ (R07136, EC 1.1.1.37). Catalysed by malate dehydrogenase: TSIB_1633.
* Glycerone phosphate <=> D-Fructose 1,6-bisphosphate. D-Fructose 1,6-bisphosphate <=> Glycerone phosphate + D-Glyceraldehyde 3-phosphate (R01068, EC 4.1.2.13). Catalysed by fructose 1,6-bisphosphate aldolase/phosphatase: TSIB_1687; fructose-bisphosphate aldolase, class I: TSIB_0230.
* D-Fructose 1,6-bisphosphate => D-Fructose 6-phosphate. D-Fructose 1,6-bisphosphate + H2O <=> D-Fructose 6-phosphate + Orthophosphate (R00762, EC 3.1.3.11). Catalysed by fructose 1,6-bisphosphate aldolase/phosphatase: TSIB_1687.
* D-Ribulose 5-phosphate + Formaldehyde <=> D-arabino-Hex-3-ulose 6-phosphate (R05338, EC 4.1.2.43). Catalysed by 3-hexulose-6-phosphate synthase / 6-phospho-3-hexuloisomerase: TSIB_0428.
* D-arabino-Hex-3-ulose 6-phosphate <=> D-Fructose 6-phosphate (R05339, EC 5.3.1.27). Catalysed by 3-hexulose-6-phosphate synthase / 6-phospho-3-hexuloisomerase: TSIB_0428.
* CO2 <=> CO. CO + H2O + 2 Oxidized ferredoxin <=> CO2 + 2 Reduced ferredoxin + 2 H+ (R07157, EC 1.2.7.4). Catalysed by anaerobic carbon-monoxide dehydrogenase iron sulfur subunit: TSIB_1132, TSIB_1627.
* L-Serine => 5,10-Methylenetetrahydromethanopterin. L-Serine + 5,6,7,8-Tetrahydromethanopterin <=> 5,10-Methylenetetrahydromethanopterin + Glycine + H2O (R09099, EC 2.1.2.1). Catalysed by glycine hydroxymethyltransferase: TSIB_0622.
* 2-Phospho-D-glycerate <=> 3-Phospho-D-glycerate (R01518, EC 5.4.2.12). Catalysed by 2,3-bisphosphoglycerate-independent phosphoglycerate mutase: TSIB_1580.
* Formate => CO2. Formate + Coenzyme F420 <=> CO2 + Reduced coenzyme F420 (R10797, EC 1.17.98.3). Catalysed by formate dehydrogenase (coenzyme F420) alpha subunit: TSIB_0067.
* Acetyl-CoA => Pyruvate. 2 Reduced ferredoxin + Acetyl-CoA + CO2 + 2 H+ <=> 2 Oxidized ferredoxin + Pyruvate + CoA (R01196, EC 1.2.7.1). Catalysed by pyruvate ferredoxin oxidoreductase alpha subunit: TSIB_1379; pyruvate ferredoxin oxidoreductase beta subunit: TSIB_1378; pyruvate ferredoxin oxidoreductase delta subunit: TSIB_1380; 2-oxoisovalerate/pyruvate ferredoxin oxidoreductase gamma subunit: TSIB_1384.
* Pyruvate => Phosphoenolpyruvate. ATP + Pyruvate + H2O <=> AMP + Phosphoenolpyruvate + Orthophosphate (R00199, EC 2.7.9.2). Catalysed by pyruvate, water dikinase: TSIB_0271, TSIB_1623.
* D-Fructose 6-phosphate => D-Fructose 1,6-bisphosphate. ADP + D-Fructose 6-phosphate <=> AMP + D-Fructose 1,6-bisphosphate (R05805, EC 2.7.1.146). Catalysed by ADP-dependent phosphofructokinase/glucokinase: TSIB_0252, TSIB_1220.

## Compounds on the reference map, across all species
CO2; Pyruvate; Acetyl-CoA; Acetate; Oxaloacetate; Glycine; Glyoxylate; Formate; L-Serine; Formaldehyde; Phosphoenolpyruvate; L-Tyrosine; D-Fructose 6-phosphate; Tetrahydrofolate; Glycerone phosphate; D-Glyceraldehyde 3-phosphate; Methanol; 5,10-Methylenetetrahydrofolate; (S)-Malate; Hydroxypyruvate; Glycerone; 3-Phospho-D-glycerate; D-Ribulose 5-phosphate; Methylamine; Acetyl phosphate; D-Xylulose 5-phosphate; CO; D-Glycerate; 2-Oxoadipate; D-Fructose 1,6-bisphosphate; Tyramine; Dimethylamine; Trimethylamine; Sulfoacetaldehyde; 2-Phospho-D-glycerate; Methanofuran; Coenzyme F420; Formylmethanofuran; O-Phospho-L-serine; S-Formylglutathione; N-Methyl-L-glutamate; Reduced coenzyme F420; Trimethylamine N-oxide; 5,6,7,8-Tetrahydromethanopterin; 5-Formyl-5,6,7,8-tetrahydromethanopterin; Methane; 3-Phosphonooxypyruvate; Coenzyme M; 2-(Methylthio)ethanesulfonate; 5,10-Methenyltetrahydromethanopterin; L-Malyl-CoA; 5,10-Methylenetetrahydromethanopterin; 5-Methyl-5,6,7,8-tetrahydromethanopterin; Coenzyme B; 5-Amino-6-(1-D-ribitylamino)uracil; Coenzyme M 7-mercaptoheptanoylthreonine-phosphate heterodisulfide; 3-Sulfopyruvate; D-arabino-Hex-3-ulose 6-phosphate; (2R)-O-Phospho-3-sulfolactate; (2R)-3-Sulfolactate; S-(Hydroxymethyl)glutathione; (R)-(Homo)2-citrate; 2-Oxopimelate; 2-Oxosuberate; 7-Oxoheptanoic acid; 7-Mercaptoheptanoic acid; 7-Mercaptoheptanoylthreonine; (-)-threo-Iso(homo)2-citrate; (R)-(Homo)3-citrate; (-)-threo-Iso(homo)3-citrate; 5-Methyl-H4SPT; Tetrahydrosarcinapterin; Coenzyme F420-3; Coenzyme F420-1; Coenzyme F420-0; 7,8-Didemethyl-8-hydroxy-5-deazariboflavin; (2S)-Lactyl-2-diphospho-5'-guanosine; (2S)-2-Phospholactate; cis-(Homo)2-aconitate; cis-(Homo)3-aconitate; gamma-Glutamyltyramine; (5-Formylfuran-3-yl)methyl phosphate; [5-(Aminomethyl)furan-3-yl]methyl phosphate; [5-(Aminomethyl)furan-3-yl]methyl diphosphate; (4-{4-[2-(gamma-L-Glutamylamino)ethyl]phenoxymethyl}furan-2-yl)methanamine; 5-Amino-5-(4-hydroxybenzyl)-6-(D-ribitylimino)-5,6-dihydrouracil; Dehydro coenzyme F420-0; Enolpyruvoyl-2-diphospho-5'-guanosine

This pathway is Methane metabolism - Thermococcus sibiricus.
KEGG pathway tsi00680
Class: Metabolism > Energy metabolism

Methane is metabolized principally by methanotrophs and methanogens in the global carbon cycle. Methanotrophs consume methane as the only source of carbon, while methanogens produce methane as a metabolic byproduct. Methylotrophs, which are microorganisms that can obtain energy for growth by oxidizing one-carbon compounds, such as methanol and methane, are situated between methanotrophs and methanogens. Methanogens can obtain energy for growth by converting a limited number of substrates to methane under anaerobic conditions. Three types of methanogenic pathways are known: CO2 to methane, methanol to methane, and acetate to methane. Methanogens use 2-mercaptoethanesulfonate (CoM; coenzyme M) as the terminal methyl carrier in methanogenesis and have four enzymes for CoM biosynthesis. Coenzyme B-Coenzyme M heterodisulfide reductase (Hdr), requiring for the final reaction steps of methanogenic pathway, is divided into two types: cytoplasmic HdrABC in most methanogens and membrane-bound HdrED in Methanosarcina species. In methanotrophs and methyltrophs methane is oxidized to form formaldehyde, which is at the diverging point for further oxidation to CO2 for energy source and assimilation for biosynthesis. There are three pathways that convert formaldehyde to C2 or C3 compounds: serine pathway, ribulose monophosphate pathway, and xylulose monophosphate pathway. The first two pathways are found in prokaryotes and the third is found in yeast. As a special case of methylotrophs, various amines can be used as carbon sources in trimethylamine metabolism.

## Modules complete in this genome
* Serine biosynthesis, glycerate-3P => serine (M00020)

## Related pathways
* Glycolysis / Gluconeogenesis; Pentose phosphate pathway; Glycine, serine and threonine metabolism; Lysine biosynthesis; Glyoxylate and dicarboxylate metabolism; Other carbon fixation pathways; Riboflavin metabolism; Folate biosynthesis; Nitrogen metabolism; Sulfur metabolism
